One subsystem of EMBL GEMs Flavisolibacter ginsengisoli DSM 18119, a genome-scale metabolic model of Flavisolibacter ginsengisoli DSM 18119: 23 reactions and 25 genes.
The model file names no subsystems; reactions are grouped by the subsystem or pathway that their identifiers have in BiGG, VMH, KEGG or MetaCyc, so a group may be only a fragment of its pathway.

- D-Erythrose 4-phosphate + H2O + Phosphoenolpyruvate => 2-Dehydro-3-deoxy-D-arabino-heptonate 7-phosphate + Phosphate in the cytosol. 3-deoxy-D-arabino-heptulosonate 7-phosphate synthetase (EC 2.5.1.54), encoded by WP_072834511.1.
- 2-Dehydro-3-deoxy-D-arabino-heptonate 7-phosphate => 3-Dehydroquinate + Phosphate in the cytosol. 3-dehydroquinate synthase (EC 4.2.3.4), encoded by WP_072834510.1 or WP_072835885.1.
- 3-Dehydroquinate => 3-Dehydroshikimate + H2O in the cytosol. 3-dehydroquinate dehydratase, irreversible (EC 4.2.1.10), encoded by WP_072833852.1 or WP_072834510.1.
- 3-Dehydroshikimate + H+ + NADPH <=> NADP+ + Shikimate in the cytosol. Shikimate dehydrogenase (EC 1.1.1.282), encoded by WP_072834510.1 or WP_072836864.1.
- ATP + Shikimate => ADP + H+ + Shikimate 5-phosphate in the cytosol. Shikimate kinase (EC 2.7.1.71), encoded by WP_072834510.1 or WP_072835885.1.
- Phosphoenolpyruvate + Shikimate 5-phosphate <=> 5-O-(1-Carboxyvinyl)-3-phosphoshikimate + Phosphate in the cytosol. 3-phosphoshikimate 1-carboxyvinyltransferase (EC 2.5.1.19), encoded by WP_072834509.1 or WP_072834510.1.
- 5-O-(1-Carboxyvinyl)-3-phosphoshikimate => Chorismate + Phosphate in the cytosol. Chorismate synthase (EC 4.2.3.5), encoded by WP_072834508.1.
- Chorismate + L-Glutamine => Anthranilate + L-Glutamate + H+ + Pyruvate in the cytosol. Anthranilate synthase (EC 4.1.3.27), encoded by WP_072835727.1 or WP_072835808.1 or (WP_072835726.1 and WP_072835808.1).
- Anthranilate + 5-Phospho-alpha-D-ribose 1-diphosphate => Diphosphate + N-(5-Phospho-D-ribosyl)anthranilate in the cytosol. Anthranilate phosphoribosyltransferase (EC 2.4.2.18), encoded by WP_072835727.1 or WP_072835808.1.
- N-(5-Phospho-D-ribosyl)anthranilate => 1-(2-Carboxyphenylamino)-1-deoxy-D-ribulose 5-phosphate in the cytosol. Phosphoribosylanthranilate isomerase (irreversible) (EC 5.3.1.24), encoded by WP_072835729.1.
- 1-(2-Carboxyphenylamino)-1-deoxy-D-ribulose 5-phosphate + H+ => C'-(3-Indolyl)-glycerol 3-phosphate + CO2 + H2O in the cytosol. Indole-3-glycerol-phosphate synthase (EC 4.1.1.48), encoded by WP_072835728.1.
- C'-(3-Indolyl)-glycerol 3-phosphate + L-Serine => Glyceraldehyde 3-phosphate + H2O + L-Tryptophan in the cytosol. Tryptophan synthase (indoleglycerol phosphate) (EC 4.2.1.20), encoded by WP_072835732.1 or (WP_072835730.1 and WP_072835732.1).
- H2O + L-Tryptophan <=> Indole + Ammonium + Pyruvate in the cytosol. Tryptophanase (L-tryptophan) (EC 4.1.99.1), encoded by WP_072835173.1.
- Indole + L-Serine => H2O + L-Tryptophan in the cytosol. Tryptophan synthase (indole) (EC 4.2.1.20), encoded by WP_072835730.1.
- C'-(3-Indolyl)-glycerol 3-phosphate => Glyceraldehyde 3-phosphate + Indole in the cytosol. Tryptophan synthase (indoleglycerol phosphate) (EC 4.2.1.20), encoded by WP_072835732.1.
- 2-Oxoglutarate + L-Phenylalanine <=> L-Glutamate + Phenylpyruvate in the cytosol. Phenylalanine transaminase (EC 2.6.1.9), encoded by WP_072834513.1 or WP_072834997.1 or WP_072835861.1 or WP_072836058.1.
- 2-Oxoglutarate + L-Tyrosine <=> 3-(4-Hydroxyphenyl)pyruvate + L-Glutamate in the cytosol. Tyrosine transaminase (EC 2.6.1.1, 2.6.1.5, 2.6.1.57), encoded by WP_072834513.1 or WP_072835861.1 or WP_072836058.1.
- CoA + Phenylpyruvate + Ferredoxin (oxidized form 4:2) <=> CO2 + H+ + Phenylacetyl-CoA + Ferredoxin (reduced form 4:2) in the cytosol. Indolepyruvate ferredoxin oxidoreductase (phenylpyvurate), encoded by WP_072833214.1 and WP_072833215.1 and WP_072833216.1 and WP_072833217.1.
- CoA + Indolepyruvate + Ferredoxin (oxidized form 4:2) <=> CO2 + H+ + Ferredoxin (reduced form 4:2) + S-2-(indol-3-yl)acetyl-CoA in the cytosol. Indolepyruvate ferredoxin oxidoreductase, encoded by WP_072833214.1 and WP_072833215.1 and WP_072833216.1 and WP_072833217.1.
- Chorismate => Prephenate in the cytosol. Chorismate mutase (EC 5.4.99.5), encoded by WP_072834511.1 or WP_072834682.1.
- NAD+ + Prephenate => 3-(4-Hydroxyphenyl)pyruvate + CO2 + NADH in the cytosol. Prephenate dehydrogenase (EC 1.3.1.12), encoded by WP_072834512.1.
- H+ + Prephenate => CO2 + H2O + Phenylpyruvate in the cytosol. Prephenate dehydratase (EC 4.2.1.91), encoded by WP_072834682.1.
- H+ + Indolepyruvate <=> CO2 + Indole 3 acetaldehyde in the cytosol. Indole 3 pyruvate decarboxylase (EC 4.1.1.74), no gene assigned.

Genes: WP_072835727.1, WP_072835808.1, WP_072835726.1, WP_072834511.1, WP_072834682.1, WP_072834508.1, WP_072834510.1, WP_072835885.1, WP_072833852.1, WP_072835728.1, WP_072833214.1, WP_072833215.1, WP_072833216.1, WP_072833217.1, WP_072834513.1, WP_072834997.1, WP_072835861.1, WP_072836058.1, WP_072834512.1, WP_072835729.1, WP_072834509.1, WP_072836864.1, WP_072835173.1, WP_072835732.1, WP_072835730.1

Subsystem: Tyrosine, Tryptophan, and Phenylalanine Metabolism